Glucosinolate biosynthesis in Burkholderia ambifaria (strain MC40-6)
Subsystem of Path2Models BMID000000141403, a genome-scale metabolic model of Burkholderia ambifaria (strain MC40-6). It holds 3 reactions and 5 genes.
The model assigns no subsystems; reactions are grouped by the KEGG pathway of their KEGG reaction, so a group may be only a fragment of its pathway. Arrows are two-way because the pipeline did not curate directions.

reaction | equation | compartment | EC | gene rule | PMID
L-Valine:2-oxoglutarate aminotransferase | 3-methyl-2-oxobutanoate + L-glutamate ⇌ L-valine zwitterion + 2-oxoglutarate | intracellular | 2.6.1.42, 2.6.1.6 | BamMC406_2551 or BamMC406_6122 or BamMC406_1765 or MetaCyc_GH38_2621_MONOMER or MetaCyc_GH38_6210_MONOMER | -
L-Isoleucine:2-oxoglutarate aminotransferase | 2-oxoglutarate + L-isoleucine zwitterion ⇌ (S)-3-methyl-2-oxovalerate + L-glutamate | intracellular | 2.6.1.42, 2.6.1.67 | BamMC406_2551 or BamMC406_6122 or MetaCyc_GH38_2621_MONOMER or MetaCyc_GH38_6210_MONOMER | -
L-Leucine:2-oxoglutarate aminotransferase | 4-methyl-2-oxopentanoate + L-glutamate ⇌ L-leucine zwitterion + 2-oxoglutarate | intracellular | 2.6.1.42, 2.6.1.6, 2.6.1.67 | BamMC406_2551 or BamMC406_6122 or MetaCyc_GH38_2621_MONOMER or MetaCyc_GH38_6210_MONOMER | -

Genes: BamMC406_2551, BamMC406_6122, BamMC406_1765, MetaCyc_GH38_2621_MONOMER, MetaCyc_GH38_6210_MONOMER